Hyaluronan biosynthesis in Tychaedon coryphoeus

Class: Glycan biosynthesis. Proteins placed by automatic annotation (unreviewed entries).

Member: hyaluronan synthase (EC 2.4.1.212). Genes: Has2 (CERCOR_R07079, A0A851R6H9)
  N-acetyl-beta-D-glucosaminyl-(1->4)-[hyaluronan](n) + UDP-alpha-D-glucuronate = [hyaluronan](n+1) + UDP + H(+) [RHEA:12528]
  [hyaluronan](n) + UDP-N-acetyl-alpha-D-glucosamine = N-acetyl-beta-D-glucosaminyl-(1->4)-[hyaluronan](n) + UDP + H(+) [RHEA:20465]
